A KEGG organism pathway
Organism: Trichomycterus rosablanca (Eukaryotes > Animals > Fishes > Siluriformes)
Derived from the reference map by orthology, which does not show that the pathway is active here.

Interactions and regulation (reference wiring, genes placed by orthology)
- rptor binds mtor.
- mtor binds mlst8.
- The complex of rptor + mtor + mlst8 inhibits the complex of ulk2 + atg13 + atg101 by phosphorylation.
- The complex of rptor + mtor + mlst8 activates igbp1.
- igbp1 activates ppp2caa/ppp2cab/ppp2cb.
- ppp2caa/ppp2cab/ppp2cb inhibits the complex of ulk2 + atg13 + atg101 by dephosphorylation.
- ulk2 activates atg13.
- atg13 binds atg101.
- pik3c3 activates 1-Phosphatidyl-D-myo-inositol by phosphorylation.
- atg10 activates atg12.
- atg5 binds atg12.
- atg16l1 binds the complex of atg12 + atg5.
- The complex of atg16l1 + atg12 + atg5 indirectly activates gabarapa group (gabarapa, gabarapb, gabarapl2, zgc:92606).
- The complex of atg16l1 + atg12 + atg5 activates atg3.
- atg3 activates gabarapa group.
- atg4c group (atg4c, atg4b, atg4da, atg4a, 134334163 [ATG4]) activates gabarapa group.
- atg4c group inhibits the complex of gabarapa group + Phosphatidylethanolamine.
- atg7 activates atg12 and gabarapa group.

Genes
- pik3c3 (134312413): phosphatidylinositol 3-kinase [K00914; EC 2.7.1.137]
- ppp2caa (134301878): serine/threonine-protein phosphatase 2A catalytic subunit [K04382; EC 3.1.3.16]
- ppp2cab (134330552): serine/threonine-protein phosphatase 2A catalytic subunit [K04382; EC 3.1.3.16]
- ppp2cb (134332109): serine/threonine-protein phosphatase 2A catalytic subunit [K04382; EC 3.1.3.16]
- mtor (134318301): serine/threonine-protein kinase mTOR isoform X1 [K07203; EC 2.7.11.1]
- rptor (134316858): regulatory associated protein of mTOR [K07204]
- mlst8 (134321417): target of rapamycin complex subunit LST8 [K08266]
- ulk2 (134334797): serine/threonine-protein kinase ULK2 isoform X1 [K08269; EC 2.7.11.1]
- atg13 (134303868): autophagy-related protein 13 [K08331]
- pik3r4 (134309873): phosphoinositide 3-kinase regulatory subunit 4 isoform X1 [K08333; EC 2.7.11.1]
- becn1 (134321501): beclin [K08334]
- atg12 (134310207): ubiquitin-like protein ATG12 [K08336]
- atg7 (134301571): ubiquitin-like modifier-activating enzyme ATG7 [K08337]
- atg5 (134302418): autophagy-related protein 5 [K08339]
- gabarapa (134303617): GABA(A) receptor-associated protein [K08341]
- zgc:92606 (134310838): GABA(A) receptor-associated protein [K08341]
- gabarapb (134312309): GABA(A) receptor-associated protein [K08341]
- gabarapl2 (134319200): GABA(A) receptor-associated protein [K08341]
- atg4c (134316686): cysteine protease ATG4 [K08342; EC 3.4.22.-]
- atg4b (134316767): cysteine protease ATG4 [K08342; EC 3.4.22.-]
- atg4da (134328285): cysteine protease ATG4 [K08342; EC 3.4.22.-]
- atg4a (134330153): cysteine protease ATG4 [K08342; EC 3.4.22.-]
- 134334163: cysteine protease ATG4 [K08342; EC 3.4.22.-]
- atg3 (134316984): ubiquitin-like-conjugating enzyme ATG3 [K08343]
- igbp1 (134303199): immunoglobulin-binding protein 1 [K17606]
- atg10 (134332586): ubiquitin-like-conjugating enzyme ATG10 [K17888]
- atg16l1 (134334721): autophagy-related protein 16-1 [K17890]
- atg2a (134319308): autophagy-related protein 2 [K17906]
- atg2b (134325040): autophagy-related protein 2 [K17906]
- atg9b (134310300): autophagy-related protein 9 [K17907]
- atg9a (134317053): autophagy-related protein 9 [K17907]
- wipi2 (134331289): autophagy-related protein 18 [K17908]
- wipi1 (134335959): autophagy-related protein 18 [K17908]
- atg101 (134332475): autophagy-related protein 101 [K19730]

Name of this pathway: Autophagy - other - Trichomycterus rosablanca
KEGG pathway trn04136
Class: Cellular Processes > Transport and catabolism

Autophagy is a degradative pathway for the removal of cytoplasmic materials in eukaryotic cells, and is characterized by the formation of a double-membrane structure called the autophagosome, either in a housekeeping capacity or during stress and senescence. The process of autophagy could be divided into several stages: induction, vesicle nucleation, elongation and closure, and fusion and digestion. Most essential autophagic machineries are conserved throughout eukaryotes (see map04140 for animals and map04138 for fungi). This map is for other eukaryotes including plants and protists, where autophagy related genes (ATGs) play similar roles in the life cycle. However, autophagy has been relatively less studied in lower eukaryotes.
